# 477611 targets

Organism: Arabidopsis lyrata
Source: PlantRegMap
Method: promoter motif matches that lie in conserved elements or pass the FunTFBS conservation filter

Targets with a functional binding site (FunTFBS) (7):
914801 475538 920346 492164 931517 486136 924054

Targets with a motif in a conserved element (10):
472046, 892752, 473227, 490754, 490867, 937029, 470587, 907079, 479823, 901222
